Enterococcus sp. MSG3327

Carbohydrate-active enzymes of this genome, by CAZy family (locus or protein name [GenBank protein]).
Taxonomy ID: 2774794
Lineage: cellular organisms; Bacteria; Bacillati; Bacillota; Bacilli; Lactobacillales; Enterococcaceae; Enterococcus; unclassified Enterococcus
Glycoside Hydrolases (GH) in 65 proteins; GlycosylTransferases (GT) in 24 proteins; Polysaccharide Lyases (PL) in 4 proteins; Carbohydrate Esterases (CE) in 2 proteins; Auxiliary Activitys (AA) in 2 proteins; Carbohydrate-Binding Modules (CBM) in 12 proteins

GH1 (10): IGK02_000838 [XUB23624.1]; IGK02_001992 [XUB24768.1]; IGK02_001848 [XUB24630.1]; IGK02_002135 [XUB24910.1]; IGK02_001341 [XUB24127.1]; IGK02_002034 [XUB24810.1]; IGK02_000669 [XUB23475.1]; IGK02_001256 [XUB24042.1]; IGK02_000424 [XUB23234.1]; IGK02_001868 [XUB24650.1]
GH2 (2): IGK02_001363 [XUB24149.1]; IGK02_001362 [XUB24148.1]
GH3 (3): IGK02_001373 [XUB24159.1]; IGK02_001397 [XUB24183.1]; IGK02_001867 [XUB24649.1]
GH4 (3): IGK02_000543 [XUB23353.1]; IGK02_000241 [XUB23054.1]; IGK02_000667 [XUB23473.1]
GH13 (6): IGK02_000361 [XUB23174.1]; IGK02_001336 [XUB24122.1]; IGK02_001401 [XUB24187.1]; IGK02_001084 [XUB23870.1]; IGK02_001199 [XUB23985.1]; IGK02_000290 [XUB23103.1]
GH16 (1): IGK02_000237 [XUB23050.1]
GH18 (2): IGK02_000763 [XUB23569.1]; IGK02_000511 [XUB23321.1]
GH18+CBM12 (1): IGK02_001959 [XUB24735.1]
GH18+CBM5+CBM5 (1): IGK02_001474 [XUB24260.1]
GH20 (1): IGK02_001319 [XUB24105.1]
GH23 (3): IGK02_001153 [XUB23939.1]; IGK02_000499 [XUB23309.1]; IGK02_000855 [XUB23641.1]
GH31 (2): IGK02_001083 [XUB23869.1]; IGK02_001079 [XUB23865.1]
GH32 (1): IGK02_001206 [XUB23992.1]
GH35 (2): IGK02_002168 [XUB24942.1]; IGK02_002061 [XUB24837.1]
GH38 (4): IGK02_001202 [XUB23988.1]; IGK02_000509 [XUB23319.1]; IGK02_002261 [XUB25032.1]; IGK02_000231 [XUB23044.1]
GH42 (1): IGK02_001088 [XUB23874.1]
GH65 (1): IGK02_000325 [XUB23138.1]
GH73 (3): IGK02_001613 [XUB24398.1]; IGK02_000432 [XUB23242.1]; IGK02_000356 [XUB23169.1]
GH73+CBM50 (1): IGK02_001469 [XUB24255.1]
GH73+CBM50+CBM50+CBM50+CBM50+CBM50+CBM50 (1): IGK02_002276 [XUB25047.1]
GH85+CBM32 (1): IGK02_001857 [XUB24639.1]
GH88 (4): IGK02_002167 [XUB24941.1]; IGK02_000203 [XUB23016.1]; IGK02_002059 [XUB24835.1]; IGK02_001094 [XUB23880.1]
GH92 (1): IGK02_002264 [XUB25035.1]
GH94 (1): IGK02_001396 [XUB24182.1]
GH125 (2): IGK02_000510 [XUB23320.1]; IGK02_002262 [XUB25033.1]
GH154 (2): IGK02_001093 [XUB23879.1]; IGK02_002170 [XUB24944.1]
GH170 (3): IGK02_001484 [XUB24270.1]; IGK02_000445 [XUB23255.1]; IGK02_002028 [XUB24804.1]
GH172 (1): IGK02_000529 [XUB23339.1]
GT2 (10): IGK02_001737 [XUB24521.1]; IGK02_002087 [XUB24863.1]; IGK02_001739 [XUB24523.1]; IGK02_000957 [XUB23743.1]; IGK02_001952 [XUB24728.1]; IGK02_001725 [XUB24509.1]; IGK02_001575 [XUB24360.1]; IGK02_000213 [XUB23026.1]; IGK02_001012 [XUB23798.1]; IGK02_001721 [XUB24505.1]
GT2+GT2 (1): IGK02_001727 [XUB24511.1]
GT4 (3): IGK02_001670 [XUB24454.1]; IGK02_001950 [XUB24726.1]; IGK02_001669 [XUB24453.1]
GT26 (1): IGK02_001957 [XUB24733.1]
GT28 (1): IGK02_001771 [XUB24554.1]
GT51 (3): IGK02_002258 [XUB25029.1]; IGK02_000660 [XUB23466.1]; IGK02_001460 [XUB24246.1]
GT119 (4): IGK02_001196 [XUB23982.1]; IGK02_001195 [XUB23981.1]; IGK02_002082 [XUB24858.1]; IGK02_001557 [XUB24342.1]
GTnc (1): IGK02_001738 [XUB24522.1]
PL8 (1): IGK02_002067 [XUB24843.1]
PL12 (2): IGK02_000207 [XUB23020.1]; IGK02_002060 [XUB24836.1]
PL33 (1): IGK02_001090 [XUB23876.1]
CE4 (1): IGK02_000959 [XUB23745.1]
CE9 (1): IGK02_001623 [XUB24408.1]
AA10 (2): IGK02_001961 [XUB24737.1]; IGK02_001490 [XUB24276.1]
CBM34+GH13 (1): IGK02_001384 [XUB24170.1]
CBM50 (4): IGK02_000876 [XUB23662.1]; IGK02_000389 [XUB23199.1]; IGK02_000955 [XUB23741.1]; IGK02_001520 [XUB24305.1]
CBMnc (1): IGK02_000916 [XUB23702.1]
CBMnc+CBMnc (1): IGK02_002327 [XUB25070.1]